Chromatin organisation > DNA methylation > RNA-directed DNA methylation (RdDM) pathway > endoribonuclease (DCL3)
Secale cereale, MapMan bin assignment (PLAZA 5.0)

Identifier: 12.5.1.8
Parent bin: Chromatin organisation > DNA methylation > RNA-directed DNA methylation (RdDM) pathway

Genes assigned to this bin (3):
- GWHGASIY001897
- GWHGASIY017161
- GWHGASIY043613
